Clusters of the STRING functional association network
Organism: Arachis hypogaea

Peptidyl-threonine dephosphorylation, and Regulation of seed germination: A0A444WPY6, Ahy_B05g078296, Ahy_B04g071466, Ahy_B01g055611, Ahy_A06g029845
Citric acid cycle (TCA cycle), and 2-oxoglutarate metabolic process: A0A444WS36, A0A444WUR2, Ahy_B10g104980, Ahy_B09g097821, Ahy_B08g090967, Ahy_B08g091301, Ahy_B08g091325, Ahy_B08g093753, Ahy_A07g032256, Ahy_B07g088591, Ahy_B06g082579, Ahy_B06g085641, Ahy_B05g074385, Ahy_B05g074517, Ahy_B05g075772, Ahy_B05g079758, Ahy_B03g062106, Ahy_B03g064894, Ahy_B03g066347, Ahy_B03g066626, Ahy_B03g067131, Ahy_B02g057965, Ahy_B02g058726, Ahy_B02g061493, Ahy_B01g051499, Ahy_B01g053249, Ahy_B01g055527, Ahy_B01g056877, Ahy_A10g048140, Ahy_A10g049505, Ahy_A10g051204, Ahy_A09g042750, Ahy_A09g043413, Ahy_A09g043415, Ahy_A07g031372, Ahy_A07g036048, Ahy_A07g036106, Ahy_A07g036113, Ahy_A06g027290, Ahy_A06g028566, Ahy_A06g029859, Ahy_A06g030505, Ahy_A05g022563, Ahy_A05g023006, Ahy_A05g024453, Ahy_A05g025243, Ahy_A03g011766, Ahy_A03g012411, Ahy_A03g014799, Ahy_A03g015047, Ahy_A03g015651, Ahy_A02g009486, Ahy_A01g000092, Ahy_A01g001077, Ahy_A01g003267, Ahy_A01g004124
Mixed, incl. L-malate dehydrogenase activity, and Citrate synthase: Ahy_B10g104980, Ahy_B09g097821, Ahy_B08g090967, Ahy_B08g091301, Ahy_B08g091325, Ahy_B06g082579, Ahy_B06g085641, Ahy_B05g075772, Ahy_B05g079758, Ahy_B03g062106, Ahy_B03g064894, Ahy_B03g066347, Ahy_B03g066626, Ahy_B03g067131, Ahy_B02g057965, Ahy_B02g061493, Ahy_B01g051499, Ahy_B01g055527, Ahy_B01g056877, Ahy_A10g048140, Ahy_A10g049505, Ahy_A10g051204, Ahy_A09g042750, Ahy_A09g043413, Ahy_A09g043415, Ahy_A07g031372, Ahy_A07g036113, Ahy_A06g027290, Ahy_A06g028566, Ahy_A06g030505, Ahy_A05g022563, Ahy_A05g023006, Ahy_A05g024453, Ahy_A05g025243, Ahy_A03g011766, Ahy_A03g012411, Ahy_A03g014799, Ahy_A03g015047, Ahy_A02g009486, Ahy_A01g000092, Ahy_A01g001077, Ahy_A01g003267, Ahy_A01g004124
Mixed, incl. Malate dehydrogenase, active site, and Citrate synthase: Ahy_B10g104980, Ahy_B09g097821, Ahy_B08g090967, Ahy_B08g091301, Ahy_B08g091325, Ahy_B06g085641, Ahy_B05g075772, Ahy_B05g079758, Ahy_B03g062106, Ahy_B03g064894, Ahy_B03g066347, Ahy_B03g066626, Ahy_B03g067131, Ahy_B02g057965, Ahy_B02g061493, Ahy_B01g051499, Ahy_B01g055527, Ahy_B01g056877, Ahy_A10g048140, Ahy_A10g051204, Ahy_A09g042750, Ahy_A09g043415, Ahy_A06g027290, Ahy_A06g028566, Ahy_A05g022563, Ahy_A05g023006, Ahy_A05g024453, Ahy_A05g025243, Ahy_A03g011766, Ahy_A03g012411, Ahy_A03g014799, Ahy_A03g015047, Ahy_A02g009486, Ahy_A01g000092, Ahy_A01g001077, Ahy_A01g003267, Ahy_A01g004124
Malate dehydrogenase, active site, and 2-oxoglutarate metabolic process: Ahy_B10g104980, Ahy_B06g085641, Ahy_B05g075772, Ahy_B05g079758, Ahy_B03g066347, Ahy_B03g066626, Ahy_B02g057965, Ahy_B02g061493, Ahy_B01g051499, Ahy_B01g056877, Ahy_A10g048140, Ahy_A10g051204, Ahy_A09g042750, Ahy_A09g043415, Ahy_A06g027290, Ahy_A06g028566, Ahy_A05g022563, Ahy_A05g024453, Ahy_A05g025243, Ahy_A03g011766, Ahy_A03g012411, Ahy_A03g014799, Ahy_A03g015047, Ahy_A02g009486, Ahy_A01g000092, Ahy_A01g001077, Ahy_A01g003267, Ahy_A01g004124
Mixed, incl. Malate dehydrogenase, active site, and 2-oxoglutarate metabolic process: Ahy_B06g085641, Ahy_B05g075772, Ahy_B03g066347, Ahy_B03g066626, Ahy_B02g057965, Ahy_B02g061493, Ahy_B01g051499, Ahy_B01g056877, Ahy_A09g043415, Ahy_A06g027290, Ahy_A06g028566, Ahy_A05g022563, Ahy_A03g011766, Ahy_A01g000092, Ahy_A01g001077, Ahy_A01g003267
Mixed, incl. Malate dehydrogenase, type 1, and 2-oxoglutarate metabolic process: Ahy_B06g085641, Ahy_B03g066347, Ahy_B03g066626, Ahy_A09g043415, Ahy_A06g027290, Ahy_A06g028566, Ahy_A05g022563, Ahy_A03g011766, Ahy_A01g000092, Ahy_A01g003267
Mixed, incl. Fumarase C C-terminus, and ATP citrate lyase citrate-binding: Ahy_A06g027290, Ahy_A06g028566, Ahy_A05g022563, Ahy_A03g011766, Ahy_A01g003267
Mixed, incl. Citrate synthase-like, small alpha subdomain, and Fumarate reductase flavoprotein C-term: Ahy_B05g075772, Ahy_B02g057965, Ahy_B02g061493, Ahy_B01g051499, Ahy_B01g056877, Ahy_A01g001077
Mixed, incl. ATP citrate lyase citrate-binding, and Malate dehydrogenase, active site: Ahy_B05g079758, Ahy_A05g025243, Ahy_A03g012411, Ahy_A03g015047, Ahy_A02g009486, Ahy_A01g004124
Citrate synthase, and succinate-CoA ligase (GDP-forming) activity: Ahy_B08g091301, Ahy_B03g062106, Ahy_B03g064894, Ahy_B01g055527, Ahy_A05g023006
Mixed, incl. ATP citrate lyase citrate-binding, and L-aspartate oxidase: Ahy_B06g082579, Ahy_A10g049505, Ahy_A09g043413, Ahy_A07g031372, Ahy_A07g036113, Ahy_A06g030505
Mixed, incl. Citrate metabolic process, and Isocitrate dehydrogenase NADP-dependent: A0A444WS36, A0A444WUR2, Ahy_B08g093753, Ahy_A07g032256, Ahy_B07g088591, Ahy_B05g074385, Ahy_B05g074517, Ahy_B02g058726, Ahy_B01g053249, Ahy_A07g036048, Ahy_A07g036106, Ahy_A06g029859, Ahy_A03g015651
succinate-CoA ligase complex, and Fumarase C C-terminus: A0A444WS36, Ahy_B05g074385, Ahy_B02g058726, Ahy_B01g053249, Ahy_A06g029859
Citrate dehydratase activity, and Isocitrate dehydrogenase NADP-dependent: A0A444WUR2, Ahy_B08g093753, Ahy_A07g032256, Ahy_B07g088591, Ahy_B05g074517
Malic enzyme activity, and Pyruvate kinase, insert domain superfamily: Ahy_B09g094993, Ahy_B09g095526, Ahy_B09g095554, Ahy_B09g095899, Ahy_B09g096666, Ahy_B09g097653, Ahy_B09g098555, Ahy_B09g099258, Ahy_B08g090097, Ahy_B06g082843, Ahy_B06g083465, Ahy_B05g073874, Ahy_B05g074743, Ahy_A05g022553, Ahy_B05g077236, Ahy_B05g077509, Ahy_B05g079049, Ahy_B04g071946, Ahy_B03g065294, Ahy_B03g065295, Ahy_B03g066659, Ahy_B02g057774, Ahy_B02g058031, Ahy_B01g052668, Ahy_B01g053755, Ahy_B01g055433, Ahy_A09g043544, Ahy_A08g038707, Ahy_A07g033263, Ahy_A06g028343, Ahy_A06g028476, Ahy_A06g030729, Ahy_A05g021885, Ahy_A05g023259, Ahy_A05g025804, Ahy_A04g018368, Ahy_A03g014492, Ahy_A02g005459, Ahy_A02g005572, Ahy_A02g009395, Ahy_A02g010012, Ahy_A01g000402
Malic enzyme activity, and Pyruvate kinase, insert domain superfamily: Ahy_B09g094993, Ahy_B09g095526, Ahy_B09g095554, Ahy_B09g095899, Ahy_B09g096666, Ahy_B09g097653, Ahy_B09g098555, Ahy_B09g099258, Ahy_B08g090097, Ahy_B06g083465, Ahy_B05g073874, Ahy_B05g074743, Ahy_A05g022553, Ahy_B05g077236, Ahy_B05g077509, Ahy_B05g079049, Ahy_B04g071946, Ahy_B03g065294, Ahy_B02g058031, Ahy_B01g052668, Ahy_B01g053755, Ahy_B01g055433, Ahy_A09g043544, Ahy_A08g038707, Ahy_A07g033263, Ahy_A06g028343, Ahy_A06g028476, Ahy_A06g030729, Ahy_A05g021885, Ahy_A05g023259, Ahy_A04g018368, Ahy_A03g014492, Ahy_A02g005459, Ahy_A02g005572, Ahy_A02g009395, Ahy_A02g010012, Ahy_A01g000402
Malic enzyme activity, and Pyruvate kinase, active site: Ahy_B09g094993, Ahy_B09g095526, Ahy_B09g095554, Ahy_B09g095899, Ahy_B09g096666, Ahy_B09g097653, Ahy_B09g098555, Ahy_B08g090097, Ahy_B06g083465, Ahy_B05g073874, Ahy_B05g074743, Ahy_A05g022553, Ahy_B05g077236, Ahy_B05g077509, Ahy_B05g079049, Ahy_B04g071946, Ahy_B03g065294, Ahy_B01g052668, Ahy_B01g053755, Ahy_B01g055433, Ahy_A09g043544, Ahy_A08g038707, Ahy_A07g033263, Ahy_A06g028476, Ahy_A06g030729, Ahy_A05g021885, Ahy_A05g023259, Ahy_A04g018368, Ahy_A03g014492, Ahy_A02g005459, Ahy_A02g010012, Ahy_A01g000402
Malic enzyme activity, and Pyruvate kinase, active site: Ahy_B09g094993, Ahy_B09g095526, Ahy_B09g095554, Ahy_B09g095899, Ahy_B09g096666, Ahy_B09g097653, Ahy_B09g098555, Ahy_B06g083465, Ahy_B05g073874, Ahy_B05g074743, Ahy_B05g077236, Ahy_B05g079049, Ahy_B04g071946, Ahy_B01g052668, Ahy_B01g053755, Ahy_B01g055433, Ahy_A08g038707, Ahy_A07g033263, Ahy_A06g028476, Ahy_A06g030729, Ahy_A05g021885, Ahy_A03g014492, Ahy_A02g005459, Ahy_A01g000402
Malic enzyme activity, and Lactate dehydrogenase activity: Ahy_B09g094993, Ahy_B09g095526, Ahy_B09g095899, Ahy_B09g097653, Ahy_B05g073874, Ahy_B05g074743, Ahy_B05g077236, Ahy_B05g079049, Ahy_B04g071946, Ahy_B01g052668, Ahy_B01g053755, Ahy_A08g038707, Ahy_A06g028476, Ahy_A06g030729, Ahy_A05g021885, Ahy_A03g014492, Ahy_A02g005459, Ahy_A01g000402
Pyruvate kinase, active site, and L-lactate dehydrogenase: Ahy_B01g053755, Ahy_A08g038707, Ahy_A05g021885, Ahy_A03g014492, Ahy_A02g005459
Malic enzyme, NAD binding domain, and L-lactate dehydrogenase: Ahy_B09g095526, Ahy_B09g095899, Ahy_B05g073874, Ahy_B05g079049, Ahy_B01g052668
Malic enzyme, N-terminal domain, and Malate dehydrogenase, NADP-dependent, plants: Ahy_B09g095554, Ahy_B09g096666, Ahy_B09g098555, Ahy_B06g083465, Ahy_B01g055433, Ahy_A07g033263
Mixed, incl. Malic enzyme, conserved site, and Formate dehydrogenase (NAD+) activity: Ahy_B08g090097, Ahy_A05g022553, Ahy_B03g065294, Ahy_A09g043544, Ahy_A05g023259, Ahy_A02g010012
Valine, leucine and isoleucine biosynthesis, and TPP-binding domain containing protein HACL1-like: A0A444WUH1, Ahy_B10g101205, Ahy_B10g101892, Ahy_B09g098281, Ahy_B09g099473, Ahy_B08g089302, Ahy_B08g091007, Ahy_B06g082882, Ahy_B05g074426, Ahy_B04g069398, Ahy_B03g062365, Ahy_B03g064075, Ahy_B02g060051, Ahy_B02g060648, Ahy_B02g060642, Ahy_B02g061403, Ahy_A10g047452, Ahy_A10g051061, Ahy_A09g041734, Ahy_A09g042986, Ahy_A09g046633, Ahy_A08g038786, Ahy_A08g041222, Ahy_A08g041269, Ahy_A07g032213, Ahy_A07g033183, Ahy_A07g034604, Ahy_A07g036075, Ahy_A07g036090, Ahy_A07g036438, Ahy_A05g023571, Ahy_A04g021271, Ahy_A03g010705, Ahy_A03g011754, Ahy_A03g012546, Ahy_A03g015489, Ahy_A02g005563, Ahy_A02g005790, Ahy_A02g005792, Ahy_A02g007394
Valine, leucine and isoleucine biosynthesis, and TPP-binding domain containing protein HACL1-like: A0A444WUH1, Ahy_B10g101205, Ahy_B10g101892, Ahy_B09g098281, Ahy_B09g099473, Ahy_B08g091007, Ahy_B06g082882, Ahy_B05g074426, Ahy_B04g069398, Ahy_B03g062365, Ahy_B03g064075, Ahy_B02g060051, Ahy_B02g060648, Ahy_B02g060642, Ahy_B02g061403, Ahy_A10g047452, Ahy_A10g051061, Ahy_A09g041734, Ahy_A09g042986, Ahy_A09g046633, Ahy_A08g041222, Ahy_A08g041269, Ahy_A07g032213, Ahy_A07g033183, Ahy_A07g034604, Ahy_A07g036075, Ahy_A07g036438, Ahy_A05g023571, Ahy_A04g021271, Ahy_A03g010705, Ahy_A03g015489, Ahy_A02g005563, Ahy_A02g005790, Ahy_A02g005792
Valine, leucine and isoleucine biosynthesis, and TPP-binding enzyme, conserved site: A0A444WUH1, Ahy_B09g098281, Ahy_B08g091007, Ahy_B06g082882, Ahy_B05g074426, Ahy_B04g069398, Ahy_B03g062365, Ahy_B03g064075, Ahy_B02g060051, Ahy_B02g060648, Ahy_B02g060642, Ahy_B02g061403, Ahy_A10g047452, Ahy_A10g051061, Ahy_A09g041734, Ahy_A09g042986, Ahy_A09g046633, Ahy_A08g041222, Ahy_A07g032213, Ahy_A07g033183, Ahy_A07g036075, Ahy_A07g036438, Ahy_A05g023571, Ahy_A04g021271, Ahy_A03g010705, Ahy_A03g015489, Ahy_A02g005563, Ahy_A02g005790, Ahy_A02g005792
Valine, leucine and isoleucine biosynthesis: A0A444WUH1, Ahy_B06g082882, Ahy_B05g074426, Ahy_B04g069398, Ahy_B03g062365, Ahy_B03g064075, Ahy_B02g060051, Ahy_B02g060648, Ahy_B02g060642, Ahy_A10g051061, Ahy_A08g041222, Ahy_A07g033183, Ahy_A07g036438, Ahy_A05g023571, Ahy_A04g021271, Ahy_A03g010705, Ahy_A02g005563, Ahy_A02g005790, Ahy_A02g005792
L-valine transaminase activity, and Valine biosynthetic process: A0A444WUH1, Ahy_B06g082882, Ahy_B04g069398, Ahy_B03g062365, Ahy_B02g060051, Ahy_B02g060648, Ahy_B02g060642, Ahy_A10g051061, Ahy_A07g033183, Ahy_A04g021271, Ahy_A02g005790, Ahy_A02g005792
Mixed, incl. Acetolactate synthase activity, and L-valine transaminase activity: A0A444WUH1, Ahy_B06g082882, Ahy_B04g069398, Ahy_B03g062365, Ahy_B02g060642, Ahy_A10g051061, Ahy_A02g005792
Mixed, incl. Serine/threonine phosphatases, family 2C, catalytic domain, and Receptor serine/threonine kinase binding: A0A444WNE7, Ahy_B10g101279, Ahy_B10g105698, Ahy_B09g096394, Ahy_B09g100088, Ahy_B08g091217, Ahy_B08g092945, Ahy_B06g080835, Ahy_B05g078576, Ahy_B05g079209, Ahy_B04g069420, Ahy_B04g073720, Ahy_B03g063035, Ahy_B03g068065, Ahy_B03g068387, Ahy_B01g052157, Ahy_B01g053350, Ahy_A10g047507, Ahy_A10g050635, Ahy_A10g050801, Ahy_A10g050899, Ahy_A09g042317, Ahy_A09g043831, Ahy_A08g037768, Ahy_A07g034891, Ahy_A06g027232, Ahy_A06g027418, Ahy_A06g030929, Ahy_A05g025018, Ahy_A04g017268, Ahy_A04g017495, Ahy_A03g014578, Ahy_A03g016321, Ahy_A03g016654, Ahy_A03g016745, Ahy_A01g003142
Mixed, incl. Serine/threonine phosphatases, family 2C, catalytic domain, and Receptor serine/threonine kinase binding: A0A444WNE7, Ahy_B10g101279, Ahy_B10g105698, Ahy_B09g100088, Ahy_B08g091217, Ahy_B08g092945, Ahy_B06g080835, Ahy_B05g079209, Ahy_B04g069420, Ahy_B04g073720, Ahy_B03g068065, Ahy_B03g068387, Ahy_B01g053350, Ahy_A10g047507, Ahy_A10g050635, Ahy_A10g050801, Ahy_A09g042317, Ahy_A09g043831, Ahy_A08g037768, Ahy_A07g034891, Ahy_A06g027232, Ahy_A06g027418, Ahy_A06g030929, Ahy_A05g025018, Ahy_A04g017268, Ahy_A04g017495, Ahy_A03g014578, Ahy_A03g016321, Ahy_A03g016654, Ahy_A03g016745, Ahy_A01g003142
2-isopropylmalate synthase LeuA, allosteric (dimerisation) domain, and L-valine transaminase activity: Ahy_B02g060051, Ahy_B02g060648, Ahy_A07g033183, Ahy_A04g021271, Ahy_A02g005790
Mixed, incl. Receptor serine/threonine kinase binding, and Serine/threonine phosphatases, family 2C, catalytic domain: A0A444WNE7, Ahy_B10g105698, Ahy_B09g100088, Ahy_B06g080835, Ahy_B05g079209, Ahy_B04g073720, Ahy_B03g068065, Ahy_B01g053350, Ahy_A10g047507, Ahy_A10g050635, Ahy_A09g042317, Ahy_A06g027232, Ahy_A06g030929, Ahy_A05g025018, Ahy_A04g017268, Ahy_A03g014578, Ahy_A03g016321, Ahy_A03g016654, Ahy_A01g003142
Acetolactate synthase activity, and Serine racemase activity: Ahy_B03g064075, Ahy_A08g041222, Ahy_A07g036438, Ahy_A03g010705, Ahy_A02g005563
Leucine biosynthetic process, and Isocitrate dehydrogenase NAD-dependent: Ahy_B09g098281, Ahy_B08g091007, Ahy_B02g061403, Ahy_A10g047452, Ahy_A09g041734, Ahy_A09g042986, Ahy_A09g046633, Ahy_A07g032213, Ahy_A07g036075, Ahy_A03g015489
Mixed, incl. Isopropylmalate dehydrogenase, and LeuA allosteric (dimerisation) domain: Ahy_B09g098281, Ahy_B08g091007, Ahy_A10g047452, Ahy_A09g041734, Ahy_A07g032213
Mixed, incl. Receptor serine/threonine kinase binding, and TNFR/NGFR cysteine-rich region: A0A444WNE7, Ahy_B10g105698, Ahy_B09g100088, Ahy_B06g080835, Ahy_B05g079209, Ahy_B04g073720, Ahy_B03g068065, Ahy_B01g053350, Ahy_A09g042317, Ahy_A05g025018, Ahy_A04g017268, Ahy_A03g016321, Ahy_A03g016654
Leucine biosynthetic process: Ahy_B02g061403, Ahy_A09g042986, Ahy_A09g046633, Ahy_A07g036075, Ahy_A03g015489
Mixed, incl. Homoaconitase/3-isopropylmalate dehydratase, large subunit, and Isopropylmalate dehydrogenase: Ahy_B10g101205, Ahy_B10g101892, Ahy_B09g099473, Ahy_A08g041269, Ahy_A07g034604
